Organism: Mobilisporobacter senegalensis. Proteins placed by automatic annotation (unreviewed entries).

Sub-pathway: UDP from UMP (UMPK route)
Step 1 of 1: UMP kinase (EC 2.7.4.22). Genes: pyrH (EDD66_102457, A0A3N1XZW2)
  UMP + ATP = UDP + ADP [RHEA:24400]

Sub-pathway: CTP from UDP
Step 2 of 2: CTP synthase (glutamine hydrolyzing) (EC 6.3.4.2). Genes: pyrG (EDD66_101137, A0A3N1XY56)
  UTP + L-glutamine + ATP + H2O = CTP + L-glutamate + ADP + phosphate + 2 H(+) [RHEA:26426]
  UTP + NH4(+) + ATP = CTP + ADP + phosphate + 2 H(+) [RHEA:16597]
  L-glutamine + H2O = L-glutamate + NH4(+) [RHEA:15889]

Pathway: CTP biosynthesis via de novo pathway (pyrimidine metabolism) in Mobilisporobacter senegalensis.
